Glycine, serine, alanine, and threonine metabolism in Flavonifractor plautii YL31
Subsystem of AGORA2 Flavonifractor plautii YL31, a genome-scale metabolic model of Flavonifractor plautii YL31, version 2.01. It holds 15 reactions and 20 genes.

1. aspartate kinase, irreversible (ASPKi)
   L-aspartate + ATP -> 4-Phospho-L-aspartate + ADP  (cytosol)
   Genes: Flavonifractor_plautii_YL31__.RAST.CDS.1783

2. aspartate-semialdehyde dehydrogenase (ASAD), EC 1.2.1.11
   L-Aspartate 4-semialdehyde + NADP+ + phosphate <-> 4-Phospho-L-aspartate + H+ + NADPH  (cytosol)
   Genes: Flavonifractor_plautii_YL31__.RAST.CDS.2084

3. homoserine dehydrogenase (NADH) (HSDx), EC 1.1.1.3
   L-homoserine + NAD+ <-> L-Aspartate 4-semialdehyde + H+ + NADH  (cytosol)
   Genes: Flavonifractor_plautii_YL31__.RAST.CDS.1782

4. homoserine dehydrogenase (NADPH) (HSDy), EC 1.1.1.3
   L-homoserine + NADP+ <-> L-Aspartate 4-semialdehyde + H+ + NADPH  (cytosol)
   Genes: Flavonifractor_plautii_YL31__.RAST.CDS.1782

5. homoserine kinase (HSK), EC 2.7.1.39
   ATP + L-homoserine -> ADP + H+ + O-phosphonato-L-homoserine(2-)  (cytosol)
   Genes: Flavonifractor_plautii_YL31__.RAST.CDS.3034

6. Threonine Synthase (THRS), EC 4.2.3.1
   H2O + O-phosphonato-L-homoserine(2-) -> phosphate + L-threonine  (cytosol)
   Genes: Flavonifractor_plautii_YL31__.RAST.CDS.1964 or Flavonifractor_plautii_YL31__.RAST.CDS.47

7. Threonine aldolase (THRAi)
   L-threonine -> Acetaldehyde + Glycine  (cytosol)
   Genes: Flavonifractor_plautii_YL31__.RAST.CDS.2427

8. glycine-cleavage complex (GCCa), EC 1.4.4.2
   Glycine + H+ + Lipoylprotein -> S-Aminomethyldihydrolipoylprotein + CO2  (cytosol)
   Genes: Flavonifractor_plautii_YL31__.RAST.CDS.3304 or Flavonifractor_plautii_YL31__.RAST.CDS.3303

9. glycine cleavage complex (GCCb), EC 2.1.2.10
   S-Aminomethyldihydrolipoylprotein + 5,6,7,8-Tetrahydrofolate -> Dihydrolipolprotein + 5,10-Methylenetetrahydrofolate + Ammonium  (cytosol)
   Genes: Flavonifractor_plautii_YL31__.RAST.CDS.3302 and Flavonifractor_plautii_YL31__.RAST.CDS.3301

10. glycine-cleavage complex (GCCc), EC 1.8.1.4
   Dihydrolipolprotein + NAD+ -> H+ + Lipoylprotein + NADH  (cytosol)
   Genes: (unknown gene and Flavonifractor_plautii_YL31__.RAST.CDS.3302) or (Flavonifractor_plautii_YL31__.RAST.CDS.3304 and Flavonifractor_plautii_YL31__.RAST.CDS.3303 and Flavonifractor_plautii_YL31__.RAST.CDS.3302)

11. Glycine Hydroxymethyltransferase, Reversible (GHMT2r), EC 2.1.2.1
   L-serine + 5,6,7,8-Tetrahydrofolate <-> Glycine + H2O + 5,10-Methylenetetrahydrofolate  (cytosol)
   Genes: Flavonifractor_plautii_YL31__.RAST.CDS.2221

12. L-Threonine Deaminase (THRD_L), EC 4.3.1.19
   L-threonine -> 2-Oxobutanoate + Ammonium  (cytosol)
   Genes: Flavonifractor_plautii_YL31__.RAST.CDS.1152

13. 3-Phospho-D-glycerateNAD+ 2-oxidoreductase (PGCDr), EC 1.1.1.95
   3-Phospho-D-glycerate + NAD+ <-> 3-phosphonatooxypyruvate(3-) + H+ + NADH  (cytosol)
   Genes: Flavonifractor_plautii_YL31__.RAST.CDS.1115 or Flavonifractor_plautii_YL31__.RAST.CDS.797 or Flavonifractor_plautii_YL31__.RAST.CDS.3944 or Flavonifractor_plautii_YL31__.RAST.CDS.3370

14. Phosphoserine Transaminase (PSERT), EC 2.6.1.52
   3-phosphonatooxypyruvate(3-) + L-glutamate -> 2-Oxoglutarate + O-Phospho-L-serine  (cytosol)
   Genes: Flavonifractor_plautii_YL31__.RAST.CDS.795 or Flavonifractor_plautii_YL31__.RAST.CDS.796

15. Phosphoserine Phosphatase (L-Serine) (PSP_L), EC 3.1.3.3
   H2O + O-Phospho-L-serine -> phosphate + L-serine  (cytosol)
   Genes: Flavonifractor_plautii_YL31__.RAST.CDS.3863 or Flavonifractor_plautii_YL31__.RAST.CDS.3034

Genes: Flavonifractor_plautii_YL31__.RAST.CDS.2084, Flavonifractor_plautii_YL31__.RAST.CDS.1783, Flavonifractor_plautii_YL31__.RAST.CDS.3304, Flavonifractor_plautii_YL31__.RAST.CDS.3303, Flavonifractor_plautii_YL31__.RAST.CDS.3302, Flavonifractor_plautii_YL31__.RAST.CDS.3301, Flavonifractor_plautii_YL31__.RAST.CDS.2221, Flavonifractor_plautii_YL31__.RAST.CDS.1782, Flavonifractor_plautii_YL31__.RAST.CDS.3034, Flavonifractor_plautii_YL31__.RAST.CDS.1115, Flavonifractor_plautii_YL31__.RAST.CDS.797, Flavonifractor_plautii_YL31__.RAST.CDS.3944, Flavonifractor_plautii_YL31__.RAST.CDS.3370, Flavonifractor_plautii_YL31__.RAST.CDS.795, Flavonifractor_plautii_YL31__.RAST.CDS.796, Flavonifractor_plautii_YL31__.RAST.CDS.3863, Flavonifractor_plautii_YL31__.RAST.CDS.2427, Flavonifractor_plautii_YL31__.RAST.CDS.1152, Flavonifractor_plautii_YL31__.RAST.CDS.1964, Flavonifractor_plautii_YL31__.RAST.CDS.47